Organism: Paracoccus isoporae. Proteins placed by automatic annotation (unreviewed entries).

Sub-pathway: sn-glycerol 3-phosphate from glycerol
Step 1 of 1: glycerol kinase (EC 2.7.1.30). Genes: glpK (SAMN05421538_10940, A0A1G7EQ77)
  glycerol + ATP = sn-glycerol 3-phosphate + ADP + H(+) [RHEA:21644]

Pathway: glycerol degradation via glycerol kinase pathway (polyol metabolism) in Paracoccus isoporae.
